One subsystem of EMBL GEMs Buchnera aphidicola str G002 Myzus persicae, a genome-scale metabolic model of Buchnera aphidicola str G002 Myzus persicae: 8 reactions and 4 genes.
The model file names no subsystems; reactions are grouped by the subsystem or pathway that their identifiers have in BiGG, VMH, KEGG or MetaCyc, so a group may be only a fragment of its pathway.

1. Dihydrofolate reductase
   7,8-Dihydrofolate + NADP+ <=> NADPH + Folate  (cytosol)

2. Glycolaldehyde dehydrogenase, EC 1.2.1.21
   Glycolaldehyde + H2O + NAD+ => Glycolate + 2 H+ + NADH  (cytosol)

3. Methylenetetrahydrofolate dehydrogenase (NADP), EC 1.5.1.5
   5,10-Methylenetetrahydrofolate + NADP+ <=> 5,10-Methenyltetrahydrofolate + NADPH  (cytosol)
   Genes: WP_025369109.1

4. Methenyltetrahydrofolate cyclohydrolase, EC 3.5.4.9
   H2O + 5,10-Methenyltetrahydrofolate <=> 10-Formyltetrahydrofolate + H+  (cytosol)
   Genes: WP_025369109.1

5. Tetrahydrofolate aminomethyltransferase, EC 2.1.2.10
   H2O + 5,10-Methenyltetrahydrofolate => 5-Formyltetrahydrofolate + H+  (cytosol)
   Genes: WP_025368927.1

6. Aminomethyltransferase, EC 2.1.2.10
   5-Formyltetrahydrofolate + H+ => H2O + 5,10-Methenyltetrahydrofolate  (cytosol)
   Genes: WP_025369039.1

7. 5,10-methylenetetrahydrofolate reductase (NADH), EC 1.5.1.20
   2 H+ + 5,10-Methylenetetrahydrofolate + NADH => 5-Methyltetrahydrofolate + NAD+  (cytosol)
   Genes: WP_025368703.1

8. 5,10-methylenetetrahydrofolate reductase (NADH), EC 1.5.1.20
   H+ + 5,10-Methylenetetrahydrofolate + NADH => 5-Methyltetrahydrofolate + NAD+  (cytosol)
   Genes: WP_025368703.1

Subsystem: Folate Metabolism